TRNA-queuosine biosynthesis in Bifidobacterium cuniculi

Class: tRNA modification. Proteins placed by automatic annotation (unreviewed entries).

Member: tRNA-guanosine(34) preQ1 transglycosylase (EC 2.4.2.29). Genes: tgt (BCUN_1360, A0A087ATE4)
  7-aminomethyl-7-carbaguanine + guanosine(34) in tRNA = 7-aminomethyl-7-carbaguanosine(34) in tRNA + guanine [RHEA:24104]
